Organism: Tripterygium wilfordii
Source: MapMan bin assignment (PLAZA 5.0)

Genes assigned to this bin (1):
- TWI12G1435

MapMan bin: Solute transport > carrier-mediated transport > CDF superfamily > CDF family > metal cation transporter
Identifier: 24.2.9.2.4
Parent bin: Solute transport > carrier-mediated transport > CDF superfamily > CDF family
